# Phytohormone action > gibberellin > transport

Organism: Brassica rapa
Source: MapMan bin assignment (PLAZA 5.0)

Phytohormone action > gibberellin > transport > multi-functional transporter (NPF3.1) (2):
- BraA02t06583Z
- BraA07t30822Z

Identifier: 11.6.4
Parent bin: Phytohormone action > gibberellin
Child terms with annotated genes: Phytohormone action > gibberellin > transport > multi-functional transporter (NPF3.1) (2)
